Organism: Luteipulveratus mongoliensis. Proteins placed by automatic annotation (unreviewed entries).

Sub-pathway: alpha-ribazole from 5,6-dimethylbenzimidazole
Step 1 of 2: nicotinate-nucleotide--dimethylbenzimidazole phosphoribosyltransferase (EC 2.4.2.21). Genes: cobT (VV02_21275, A0A0K1JMI6)
  5,6-dimethylbenzimidazole + nicotinate beta-D-ribonucleotide = alpha-ribazole 5'-phosphate + nicotinate + H(+) [RHEA:11196]

Pathway: alpha-ribazole biosynthesis (nucleoside biosynthesis) in Luteipulveratus mongoliensis.
